Organism: Mycoplasmopsis columbinasalis. Proteins placed by automatic annotation (unreviewed entries).

Sub-pathway: UDP from UMP (UMPK route)
Step 1 of 1: UMP kinase (EC 2.7.4.22). Genes: pyrH (NCTC10184_00397, A0A449BAD8)
  UMP + ATP = UDP + ADP [RHEA:24400]

Sub-pathway: CTP from UDP
Step 2 of 2: CTP synthase (glutamine hydrolyzing) (EC 6.3.4.2). Genes: pyrG (NCTC10184_00149, A0A449B9U8)
  UTP + L-glutamine + ATP + H2O = CTP + L-glutamate + ADP + phosphate + 2 H(+) [RHEA:26426]

Pathway: CTP biosynthesis via de novo pathway (pyrimidine metabolism) in Mycoplasmopsis columbinasalis.
